Pyrroloquinoline quinone biosynthesis in Paraburkholderia sprentiae WSM5005

Class: Cofactor biosynthesis. Proteins placed by automatic annotation (unreviewed entries).

Member: pyrroloquinoline-quinone synthase (EC 1.3.3.11). Genes: pqqC (BJG93_19545, A0A1I9YMY4), pqqC (BJG93_33580, A0A1I9YW94)
  6-(2-amino-2-carboxyethyl)-7,8-dioxo-1,2,3,4,7,8-hexahydroquinoline-2,4-dicarboxylate + 3 O2 = pyrroloquinoline quinone + 2 H2O2 + 2 H2O + H(+) [RHEA:10692]
Member: PqqA peptide cyclase (EC 1.21.98.4). Genes: pqqE (BJG93_19555, A0A1I9YQF7), pqqE (BJG93_33570, A0A1I9YUC5)
  [PQQ precursor protein] + S-adenosyl-L-methionine = E-Y cross-linked-[PQQ precursor protein] + 5'-deoxyadenosine + L-methionine + H(+) [RHEA:56836]
Other members. Genes: pqqB (BJG93_19540, A0A1I9YMY3), pqqD (BJG93_19550, A0A1I9YMY5), pqqB (BJG93_33585, A0A1I9YWA3), pqqD (BJG93_33575, A0A1I9YWC1), pqqA (BJG93_36950, A0A8F4KIE9), pqqA (BJG93_35020, A0A8F4QIV8)
